# Protein homeostasis > autophagy > phagophore expansion > membrane shuttling > ATG9-transport factor (ATG27)

Organism: Tarenaya hassleriana
Source: MapMan bin assignment (PLAZA 5.0)

Genes assigned to this bin (1):
- THA.LOC104810122

Identifier: 19.3.3.5.2
Parent bin: Protein homeostasis > autophagy > phagophore expansion > membrane shuttling
